A KEGG organism pathway
Organism: Fusarium graminearum (Eukaryotes > Fungi > Ascomycetes > Sordariomycetes)
Projected from a reference pathway through KEGG orthologs, so not all of it need apply to this organism.

Genes
* FGSG_08857: cell division control protein 42 [K04392]
* FGSG_11967: hypothetical protein [K03175; EC 2.3.2.27]
* FGSG_06385: mitogen-activated protein kinase [K04371; EC 2.7.11.24]
* FGSG_09612: mitogen-activated protein kinase sty1 [K04441; EC 2.7.11.24]

The pathway described above: Toll-like receptor signaling pathway - Fusarium graminearum
KEGG pathway fgr04620
Class: Organismal Systems > Immune system

Specific families of pattern recognition receptors are responsible for detecting microbial pathogens and generating innate immune responses. Toll-like receptors (TLRs) are membrane-bound receptors identified as homologs of Toll in Drosophila. Mammalian TLRs are expressed on innate immune cells, such as macrophages and dendritic cells, and respond to the membrane components of Gram-positive or Gram-negative bacteria. Pathogen recognition by TLRs provokes rapid activation of innate immunity by inducing production of proinflammatory cytokines and upregulation of costimulatory molecules. TLR signaling pathways are separated into two groups: a MyD88-dependent pathway that leads to the production of proinflammatory cytokines with quick activation of NF-{kappa}B and MAPK, and a MyD88-independent pathway associated with the induction of IFN-beta and IFN-inducible genes, and maturation of dendritic cells with slow activation of NF-{kappa}B and MAPK.
